L-cysteine biosynthesis in Nocardioides immobilis

Class: Amino-acid biosynthesis. Proteins placed by automatic annotation (unreviewed entries).

Sub-pathway: L-cysteine from L-homocysteine and L-serine
Step 1 of 2: cystathionine beta-synthase (EC 4.2.1.22). Genes: D0Z08_07285 (A0A417Y607)
  L-homocysteine + L-serine = L,L-cystathionine + H2O [RHEA:10112]
